L-threonine biosynthesis in Hyunsoonleella flava

Class: Amino-acid biosynthesis. Proteins placed by automatic annotation (unreviewed entries).

Sub-pathway: L-threonine from L-aspartate
Step 1 of 5: aspartate kinase (EC 2.7.2.4). Genes: EYD45_12655 (A0A4Q9FE67), EYD45_09830 (A0A4Q9FIM6)
  L-aspartate + ATP = 4-phospho-L-aspartate + ADP [RHEA:23776]
Step 1 of 5: aspartate kinase (EC 2.7.2.4); homoserine dehydrogenase (EC 1.1.1.3). Genes: thrA (EYD45_01510, A0A4Q9FH22), thrA (EYD45_10960, A0A4Q9FHR8)
  L-aspartate + ATP = 4-phospho-L-aspartate + ADP [RHEA:23776]
  L-homoserine + NAD(+) = L-aspartate 4-semialdehyde + NADH + H(+) [RHEA:15757]
  L-homoserine + NADP(+) = L-aspartate 4-semialdehyde + NADPH + H(+) [RHEA:15761]
Step 2 of 5: aspartate-semialdehyde dehydrogenase (EC 1.2.1.11). Genes: asd (EYD45_08020, A0A4Q9FG82)
  L-aspartate 4-semialdehyde + phosphate + NADP(+) = 4-phospho-L-aspartate + NADPH + H(+) [RHEA:24284]
Step 4 of 5: homoserine kinase (EC 2.7.1.39). Genes: thrB (EYD45_01505, A0A4Q9FJP2)
  L-homoserine + ATP = O-phospho-L-homoserine + ADP + H(+) [RHEA:13985]
Step 5 of 5: threonine synthase (EC 4.2.3.1). Genes: EYD45_01500 (A0A4Q9FHN5)
  O-phospho-L-homoserine + H2O = L-threonine + phosphate [RHEA:10840]
